Glycerolipid metabolism in Temnothorax longispinosus

Class: Lipid metabolism. Proteins placed by automatic annotation (unreviewed entries).

Member: diacylglycerol kinase (ATP) (EC 2.7.1.107); acylglycerol kinase (EC 2.7.1.94); ceramide kinase (EC 2.7.1.138). Genes: DBV15_10690 (A0A4S2KVS2)
  a 1,2-diacyl-sn-glycerol + ATP = a 1,2-diacyl-sn-glycero-3-phosphate + ADP + H(+) [RHEA:10272]
  1,2-di-(9Z-octadecenoyl)-sn-glycerol + ATP = 1,2-di-(9Z-octadecenoyl)-sn-glycero-3-phosphate + ADP + H(+) [RHEA:40327]
  a monoacylglycerol + ATP = a monoacyl-sn-glycero-3-phosphate + ADP + H(+) [RHEA:19293]
  1-hexadecanoyl-sn-glycerol + ATP = 1-hexadecanoyl-sn-glycero-3-phosphate + ADP + H(+) [RHEA:43308]
  N-(hexanoyl)sphing-4-enine + ATP = N-hexanoylsphing-4-enine 1-phosphate + ADP + H(+) [RHEA:43312]
  2-(5Z,8Z,11Z,14Z-eicosatetraenoyl)-glycerol + ATP = 2-(5Z,8Z,11Z,14Z-eicosatetraenoyl)-sn-glycero-3-phosphate + ADP + H(+) [RHEA:43316]
  a 2-acylglycerol + ATP = a 2-acyl-sn-glycerol 3-phosphate + ADP + H(+) [RHEA:39847]
  a 1-acyl-sn-glycerol + ATP = a 1-acyl-sn-glycero-3-phosphate + ADP + H(+) [RHEA:33747]
  1-(5Z,8Z,11Z,14Z-eicosatetraenoyl)-sn-glycerol + ATP = 1-(5Z,8Z,11Z,14Z-eicosatetraenoyl)-sn-glycero-3-phosphate + ADP + H(+) [RHEA:43328]
  an N-acylsphing-4-enine + ATP = an N-acylsphing-4-enine 1-phosphate + ADP + H(+) [RHEA:17929]
  1-(9Z-octadecenoyl)-sn-glycerol + ATP = 1-(9Z-octadecenoyl)-sn-glycero-3-phosphate + ADP + H(+) [RHEA:41079]
Member: diacylglycerol O-acyltransferase (EC 2.3.1.20); retinol O-fatty-acyltransferase (EC 2.3.1.76). Genes: DBV15_06302 (A0A4S2KEF0)
  13-cis-retinol + hexadecanoyl-CoA = 13-cis-retinyl hexadecanoate + CoA [RHEA:55296]
  hexadecan-1-ol + hexadecanoyl-CoA = hexadecyl hexadecanoate + CoA [RHEA:38167]
  1,2-di-(9Z-octadecenoyl)-sn-glycerol + (9Z)-octadecenoyl-CoA = 1,2,3-tri-(9Z-octadecenoyl)-glycerol + CoA [RHEA:38219]
  an acyl-CoA + a 1,2-diacyl-sn-glycerol = a triacyl-sn-glycerol + CoA [RHEA:10868]
  1-O-(9Z-octadecenyl)-glycerol + (9Z)-octadecenoyl-CoA = 1-O-(9Z-octadecyl)-3-(9Z-octadecenoyl)-glycerol + CoA [RHEA:55340]
  hexadecane-1,2-diol + hexadecanoyl-CoA = 2-hydroxyhexadecyl hexadecanoate + CoA [RHEA:38171]
  2-(9Z-octadecenoyl)-glycerol + hexadecanoyl-CoA = 1-hexadecanoyl-2-(9Z-octadecenoyl)-sn-glycerol + CoA [RHEA:38071]
  2-(9Z-octadecenoyl)-glycerol + (9Z)-octadecenoyl-CoA = 1,2-di-(9Z-octadecenoyl)-sn-glycerol + CoA [RHEA:37911]
  1-(9Z-octadecenoyl)-glycerol + (9Z)-octadecenoyl-CoA = 1,2-di-(9Z-octadecenoyl)-glycerol + CoA [RHEA:37915]
  1,3-di-(9Z-octadecenoyl)-glycerol + (9Z)-octadecenoyl-CoA = 1,2,3-tri-(9Z-octadecenoyl)-glycerol + CoA [RHEA:38435]
  hexadecane-1,2-diol + 2 hexadecanoyl-CoA = 1,2-O,O-dihexadecanoyl-1,2-hexadecanediol + 2 CoA [RHEA:38211]
  all-trans-retinol + hexadecanoyl-CoA = all-trans-retinyl hexadecanoate + CoA [RHEA:38175]
  1-octadecanoyl-2-(5Z,8Z,11Z,14Z-eicosatetraenoyl)-sn-glycerol + (9Z)-octadecenoyl-CoA = 1-octadecanoyl-2-(5Z,8Z,11Z,14Z)-eicosatetraenoyl-3-(9Z)-octadecenoyl-sn-glycerol + CoA [RHEA:38307]
  all-trans-retinol + an acyl-CoA = an all-trans-retinyl ester + CoA [RHEA:11488]
  1,2-di-(9Z-octadecenoyl)-sn-glycerol + hexadecanoyl-CoA = 1,2-di-(9Z)-octadecenoyl-3-hexadecanoyl-sn-glycerol + CoA [RHEA:38163]
  1-O-(9Z-octadecyl)-3-(9Z-octadecenoyl)-glycerol + (9Z)-octadecenoyl-CoA = 1-O-(9Z-octadecenyl)-2,3-di-(9Z-octadecenoyl)glycerol + CoA [RHEA:55344]
  1,2-di-(9Z-octadecenoyl)-glycerol + (9Z)-octadecenoate + H(+) = 1,2,3-tri-(9Z-octadecenoyl)-glycerol + H2O [RHEA:38379]
  2,3-di-(9Z)-octadecenoyl-sn-glycerol + (9Z)-octadecenoyl-CoA = 1,2,3-tri-(9Z-octadecenoyl)-glycerol + CoA [RHEA:38439]
